L-lysine degradation via saccharopine pathway in Crotalus adamanteus

Class: Amino-acid degradation. Proteins placed by automatic annotation (unreviewed entries).

Sub-pathway: glutaryl-CoA from L-lysine
Step 1 of 6: saccharopine dehydrogenase (NAD(+), L-glutamate-forming) (EC 1.5.1.9); saccharopine dehydrogenase (NADP(+), L-lysine-forming) (EC 1.5.1.8). Genes: A0A0F7ZDI0
  L-saccharopine + NAD(+) + H2O = (S)-2-amino-6-oxohexanoate + L-glutamate + NADH + H(+) [RHEA:24520]
  L-saccharopine + NADP(+) + H2O = L-lysine + 2-oxoglutarate + NADPH + H(+) [RHEA:19373]

Not placed at a step:
Other members. Genes: J3S119
